Exchange and demand reactions in Bifidobacterium bombi DSM 19703
Subsystem of EMBL GEMs Bifidobacterium bombi DSM 19703, a genome-scale metabolic model of Bifidobacterium bombi DSM 19703. It holds 98 reactions.

Boundary reactions, extracellular space, both ways: (R)-Propane-1,2-diol; H2O; H+; 4-Aminobenzoate; L-Alanine; Chloride; L-alanine-D-glutamate-meso-2,6-diaminoheptanedioate-D-alanine; Dextrin; L-Arabinose; L Arabinitol; Acetaldehyde; Acetate; Phosphate; Riboflavin; Adenosine; Ammonium; Adenine; D-Alanyl-D-alanine; D-Alanine; L-Glutamine; Glycine; L-Serine; L-Arginine; Cys-Gly; N-Acetyl-D-glucosamine(anhydrous)N-Acetylmuramic acid; Fe3+; L-Lysine; Potassium; L-Proline; Beta-Alanine; Benzoate; Calcium; Cellulose (n=6 repeating units); Chorismate; Magnesium; Mn2+; Co2+; Zinc; Succinate; Formate; CO2; Coenzyme A; Cu2+; O2; L-Glutamate; D-Serine; Ethanolamine; Formaldehyde; Fe2+; Enterochelin; Fe-enterobactin; Folate; D-Fructose; Fructoselysine; D-Gluconate; D-Glucuronate; Beta-1,3/1,4-glucan (Barley, n=6, Glc beta1->3,4 Glc); Beta-1,3/1,4-glucan (Barley, n=4, Glc beta1->3,4 Glc); Glyoxylate; Glycerol 3-phosphate; Guanine; Hydrogen sulfide; L-Histidine; 4-Hydroxyphenylacetate; Hypoxanthine; Alpha L Arabinan; Lactose; Laminaribiose; Maltoheptaose; D-Mannose; Mannotetraose; Two linked disacharide pentapeptide murein units (uncrosslinked, middle of chain); Two disacharide linked murein units, pentapeptide crosslinked tetrapeptide (A2pm->D-ala) (middle of chain); Two disacharide linked murein units, pentapeptide corsslinked tripeptide (A2pm->A2pm) (middle of chain); Three linked disacharide pentapeptide murein units (uncrosslinked, middle of chain); Three disacharide linked murein units (pentapeptide crosslinked tetrapeptide (A2pm->D-ala) tetrapeptide corsslinked tetrapeptide (A2pm->D-ala)) (middle of chain); Undecaprenyl-diphospho-N-acetylmuramoyl-(N-acetylglucosamine)-L-ala-D-glu-meso-2,6-diaminopimeloyl-D-ala-D-ala; Undecaprenyl diphosphate; Methanesulfonate; NMN; Nitrite; Nitrate; Uridine; Undecaprenyl diphosphate galactose-rhamnose-mannose-abequose-acetyl; O-Phospho-L-serine; Raffinose; Salmochelin-S4-Fe-III; Salmochelin-S4; Sucrose; Thiamin; Uracil; Xanthine; Xanthosine; Xylan (4 backbone units, 1 glcur side chain); Xylotriose; Xylobiose.

Boundary reactions, cytosol, leaves the system: 2-Octaprenyl-6-hydroxyphenol; (2R,4S)-2-methyl-2,3,3,4-tetrahydroxytetrahydrofuran.